2817477.3 (emmamglass/ProbioticsAndWomensHealth): alpha-Linolenic acid metabolism
Organism: Bacillus paramobilis
3 reactions and 1 gene.
The model file names no subsystems; reactions are grouped by the subsystem or pathway that their identifiers have in BiGG, VMH, KEGG or MetaCyc, so a group may be only a fragment of its pathway.
Identifiers like bwd:CT694_26780 are KEGG genes, often of other species, which seem to stand in for this genome's matching genes.

- (+)-7-Isojasmonic acid CoA + Acetyl-CoA ⇌ 3-Oxo-OPC4-CoA + CoA in the cytosol. rxn07689 (EC 2.3.1.16), encoded by bwd:CT694_26780.
- OPC6-CoA + Acetyl-CoA ⇌ 3-Oxo-OPC8-CoA + CoA in the cytosol. rxn07681 (EC 2.3.1.16), encoded by bwd:CT694_26780.
- OPC4-CoA + Acetyl-CoA ⇌ 3-Oxo-OPC6-CoA + CoA in the cytosol. rxn07685 (EC 2.3.1.16), encoded by bwd:CT694_26780.